eugenol and isoeugenol biosynthesis

Organism: Oryza barthii
Source: ObarthiiCyc enzyme list, placed on PMN pathways by enzyme name (computationally predicted pathway/genome database)

Reactions in order:
1. coniferyl alcohol + acetyl-CoA => coniferyl acetate + coenzyme A (EC 2.3.1.224; RXN-9244)
   enzyme: coniferyl alcohol acetyltransferase, encoded by OBART06G03390, OBART04G24760, OBART11G21090, OBART07G08690, OBART01G10160
2. coniferyl acetate + NADPH => isoeugenol + acetate + NADP+ (EC 1.1.1.319; RXN-9246)
   no enzyme is linked to this step in the database
3. coniferyl acetate + NADPH => eugenol + acetate + NADP+ (EC 1.1.1.318; RXN-9245)
   enzyme: eugenol synthase, encoded by OBART06G14780
   enzyme: Eugenol synthase, encoded by OBART06G15080, OBART01G08720, OBART01G08730
   follows step 1

Genes (9): OBART06G03390, OBART04G24760, OBART11G21090, OBART07G08690, OBART01G10160, OBART06G14780, OBART06G15080, OBART01G08720, OBART01G08730

Identifier: PWY-5859
Pathway class: Cinnamate Biosynthesis
Linked pathways: coniferyl alcohol -> phenylpropanoid biosynthesis
Evidence in the reference record: computational

Summary (from the reference record of this pathway):
Eugenol and isoeugenol are scent volatiles of the phenylpropene type that plants emit as attractants and in defense. The phenylpropenes have a phenyl ring with a propenyl side chain derived from coumaryl, coniferyl and sinapyl alcohol which precursors of the lignin biosynthetic pathway [PMID 17912370]. Eugenol has been in the forefront of the spice trade since ancient times, the food-preserving and analgesic properties of eugenol-rich clove has led discoveries of new nations and trade routes. The characteristic scent of basil plant is due to the volatile eugenol, produced by the enzyme eugenol synthase [PMID 17912370]. The antimicrobial properties of neutrophils are shown to be inhibited by eugenol [PMID 18215676]. Different plants emit them in combinations of varying amounts which imparts the distinctive aromas of flowers, in Clarkia the flowers emit an equal mixture of eugenol and isogenol giving them strong scents [PMID 18208524] and in Petunia the flowers emit more isoeugenol and small amounts of eugenol having odor similar to freshly cut herbs. The emission of these scent volatiles are diurnal in Petunia, the maximum being at midnight [PMID 17241449].
